# 676762558 targets

Organism: Sisymbrium irio
Source: PlantRegMap
Method: promoter motif matches that lie in conserved elements or pass the FunTFBS conservation filter

Targets with a functional binding site (FunTFBS) (100):
676710656 676728282 676728530 676717820 676789100 676731736 676740036 676732754 676749314 676771844 676786678 676751644 676716628 676782366 676713698 676732460 676732820 676758726 676735908 676749576 676782276 676723096 676759114 676775576 676752172
676752210 676739196 676773162 676739586 676723660 676753422 676745738 676725992 676777254 676737344 676737212 676743996 676747004 676744410 676723092 676779344 676730476 676752814 676754090 676728538 676751642 676752212 676789490 676756862 676765438
676742478 676725812 676720814 676744066 676738044 676709992 676794188 676728260 676789794 676764026 676780928 676746534 676776412 676712602 676723656 676738040 676759084 676739378 676732756 676725736 676789492 676753528 676784684 676727334 676748440
676753638 676724630 676759754 676714700 676721782 676752328 676770586 676759860 676789170 676743078 676782292 676794492 676746528 676762572 676731102 676737434 676743006 676728368 676726848 676777698 676752780 676764914 676781214 676757460 676733666

Targets with a motif in a conserved element (526):
676708170, 676708340, 676708472, 676708700, 676708858, 676709008, 676709380, 676709472, 676709528, 676709818, 676709864, 676710054, 676710082, 676710438, 676710638, 676710658, 676711186, 676711208, 676711370, 676711648, 676712756, 676712770, 676713318, 676713376, 676713540,
676713542, 676713568, 676714166, 676714226, 676714370, 676714706, 676714818, 676714890, 676715240, 676716016, 676716080, 676716238, 676716568, 676716674, 676716754, 676717422, 676717696, 676717756, 676717876, 676717968, 676718048, 676718152, 676718176, 676718220, 676718262,
676718364, 676718518, 676718790, 676718962, 676719154, 676719156, 676719176, 676719434, 676720280, 676720588, 676720590, 676720638, 676720746, 676721088, 676721118, 676721154, 676721280, 676721282, 676721290, 676721408, 676721566, 676721594, 676721680, 676721682, 676721784,
676722088, 676722164, 676722166, 676722518, 676722694, 676723306, 676723322, 676723384, 676723456, 676723468, 676723544, 676723784, 676723786, 676723820, 676723916, 676723924, 676724180, 676724236, 676724440, 676724716, 676724758, 676724762, 676725356, 676725448, 676725508,
676725546, 676725570, 676725684, 676725944, 676725958, 676726028, 676726788, 676727250, 676727522, 676727590, 676727640, 676727644, 676727830, 676727934, 676727942, 676728132, 676728466, 676728536, 676728748, 676729072, 676729274, 676729464, 676729538, 676729630, 676729634,
676729636, 676729704, 676729840, 676730022, 676730154, 676730174, 676730192, 676730270, 676730658, 676730686, 676730696, 676730706, 676730982, 676731104, 676731322, 676731362, 676731364, 676731756, 676732102, 676732104, 676732488, 676732802, 676732860, 676732970, 676732988,
676733556, 676733558, 676733570, 676733828, 676733870, 676734568, 676734616, 676734676, 676734734, 676734858, 676734922, 676734986, 676734988, 676735038, 676735188, 676735562, 676735574, 676735710, 676735930, 676736104, 676736126, 676736652, 676737058, 676737274, 676737300,
676737322, 676737340, 676737374, 676737440, 676737474, 676737502, 676737536, 676737658, 676737670, 676737766, 676737806, 676737836, 676737854, 676737972, 676737974, 676738010, 676738052, 676738054, 676738164, 676738208, 676738294, 676738758, 676738760, 676738826, 676739170,
676739172, 676739176, 676739178, 676739320, 676739412, 676739418, 676739546, 676739570, 676739644, 676739646, 676739784, 676740104, 676740186, 676740438, 676741428, 676741686, 676741914, 676742220, 676742224, 676742240, 676742246, 676742250, 676742400, 676742438, 676742622,
676742946, 676743084, 676743142, 676743422, 676743490, 676743532, 676743834, 676744006, 676744250, 676744426, 676744572, 676744602, 676744678, 676744682, 676744690, 676744836, 676745032, 676745224, 676745396, 676745400, 676745650, 676745716, 676745748, 676745758, 676745760,
676745982, 676746130, 676746136, 676746178, 676746568, 676746570, 676746660, 676746668, 676747016, 676747020, 676747060, 676747062, 676747066, 676747166, 676747200, 676747260, 676747352, 676747540, 676747562, 676748052, 676748094, 676748136, 676748240, 676748312, 676748314,
676748404, 676748564, 676748566, 676749056, 676749132, 676749264, 676749354, 676749572, 676749644, 676749902, 676749908, 676750190, 676750286, 676750288, 676750340, 676750596, 676750678, 676750732, 676751064, 676751790, 676751964, 676751982, 676752072, 676752084, 676752094,
676752204, 676752206, 676752232, 676752238, 676752266, 676752312, 676752318, 676752352, 676752446, 676752558, 676752680, 676752688, 676752748, 676752754, 676752924, 676753178, 676753230, 676753242, 676753350, 676753440, 676753442, 676753470, 676753586, 676753668, 676753718,
676753806, 676754168, 676754260, 676754472, 676754474, 676754820, 676754866, 676754868, 676755242, 676755334, 676755380, 676755506, 676755912, 676755942, 676755952, 676755990, 676756358, 676756402, 676756688, 676756756, 676757012, 676757086, 676757286, 676757364, 676757390,
676758130, 676758140, 676758146, 676758480, 676758536, 676758922, 676759164, 676759204, 676759438, 676759512, 676759610, 676759666, 676759812, 676759908, 676760280, 676760530, 676760616, 676760694, 676760708, 676761406, 676761502, 676762076, 676762118, 676762196, 676762316,
676762318, 676762530, 676762810, 676763202, 676763418, 676763420, 676763716, 676763898, 676764036, 676764778, 676764884, 676764934, 676765102, 676765106, 676765108, 676765220, 676765222, 676765426, 676765756, 676765774, 676766298, 676766336, 676766420, 676766616, 676766618,
676767176, 676767264, 676767418, 676769098, 676770150, 676770230, 676770490, 676770600, 676770642, 676771526, 676771530, 676772208, 676772226, 676772240, 676772270, 676772272, 676772726, 676772960, 676773226, 676773230, 676773256, 676773258, 676773272, 676773520, 676773564,
676773714, 676773758, 676773790, 676773860, 676773962, 676774296, 676774434, 676774534, 676774552, 676775160, 676775832, 676776048, 676776050, 676776094, 676776148, 676776242, 676776262, 676776642, 676777650, 676777764, 676778716, 676779288, 676779300, 676779326, 676779328,
676779368, 676779542, 676780032, 676780100, 676780690, 676780866, 676780950, 676781232, 676781332, 676781428, 676781642, 676781658, 676782058, 676782206, 676782306, 676782328, 676782414, 676782484, 676782932, 676783090, 676783160, 676783932, 676784150, 676784214, 676784300,
676784472, 676784494, 676784550, 676784622, 676784640, 676785250, 676785278, 676785922, 676785924, 676785942, 676786070, 676786072, 676786270, 676786738, 676786740, 676788004, 676788168, 676788188, 676788198, 676788854, 676788906, 676789022, 676789042, 676789076, 676789252,
676789272, 676789350, 676789544, 676789716, 676789940, 676789978, 676790680, 676790694, 676790832, 676790978, 676791000, 676791034, 676791036, 676791100, 676791856, 676792098, 676792538, 676792930, 676793016, 676793338, 676793430, 676793720, 676793986, 676794198, 676794532,
676794778
